Organism: Populus trichocarpa
Source: MapMan bin assignment (PLAZA 5.0)

Genes assigned to this bin (2):
- LOC7468572 (anthranilate synthase alpha subunit 2, chloroplastic)
- LOC7490333 (anthranilate synthase alpha subunit 1, chloroplastic)

MapMan bin: Amino acid metabolism > biosynthesis > shikimate family > tryptophan > anthranilate synthase heterodimer > subunit alpha
Identifier: 4.1.5.3.1.1
Parent bin: Amino acid metabolism > biosynthesis > shikimate family > tryptophan > anthranilate synthase heterodimer
